A KEGG organism pathway
Organism: Escherichia ruysiae (Prokaryotes > Bacteria > Enterobacteria > Escherichia)
Genes are placed on KEGG's reference pathway by orthology. The organism may not use every step.

Reactions:
* L-Tyrosine <=> 3-(4-Hydroxyphenyl)pyruvate. L-Tyrosine + 2-Oxoglutarate <=> 3-(4-Hydroxyphenyl)pyruvate + L-Glutamate (R00734, EC 2.6.1.1, 2.6.1.57, 2.6.1.9). Catalysed by aspartate aminotransferase: aspC (OSH18_04995); histidinol-phosphate aminotransferase: hisC (OSH18_00460); aromatic-amino-acid transaminase: tyrB (OSH18_14700).
* 4-Maleylacetoacetate <=> 4-Fumarylacetoacetate (R03181, EC 5.2.1.2). Catalysed by maleylacetoacetate isomerase: maiA (OSH18_20600).
* 2,5-Dihydroxybenzoate => Maleylpyruvate. 2,5-Dihydroxybenzoate + Oxygen <=> Maleylpyruvate (R02656, EC 1.13.11.4). Catalysed by gentisate 1,2-dioxygenase: gtdA (OSH18_20590).
* 3-Fumarylpyruvate => Pyruvate + Fumarate. 3-Fumarylpyruvate + H2O <=> Fumarate + Pyruvate (R01085, EC 3.7.1.20). Catalysed by fumarylpyruvate hydrolase: OSH18_20595.
* Succinate semialdehyde => Succinate. Succinate semialdehyde + NAD+ + H2O <=> Succinate + NADH + H+ (R00713, EC 1.2.1.16). Catalysed by succinate-semialdehyde dehydrogenase / glutarate-semialdehyde dehydrogenase: gabD (OSH18_18375).
* Succinate semialdehyde => Succinate. Succinate semialdehyde + NADP+ + H2O <=> Succinate + NADPH + H+ (R00714, EC 1.2.1.16, 1.2.1.79). Catalysed by succinate-semialdehyde dehydrogenase / glutarate-semialdehyde dehydrogenase: gabD.
* (R)-3-(4-Hydroxyphenyl)lactate <=> 3-(4-Hydroxyphenyl)pyruvate. (R)-3-(4-Hydroxyphenyl)lactate + NAD+ <=> 3-(4-Hydroxyphenyl)pyruvate + NADH + H+ (R03337, EC 1.1.1.237). Catalysed by hydroxycarboxylate dehydrogenase B: OSH18_05715.
* (R)-3-(4-Hydroxyphenyl)lactate <=> 3-(4-Hydroxyphenyl)pyruvate. (R)-3-(4-Hydroxyphenyl)lactate + NADP+ <=> 3-(4-Hydroxyphenyl)pyruvate + NADPH + H+ (R03339, EC 1.1.1.237). Catalysed by hydroxycarboxylate dehydrogenase B: OSH18_05715.
* 3,4-Dihydroxyphenylethyleneglycol <=> 3,4-Dihydroxymandelaldehyde. 3,4-Dihydroxyphenylethyleneglycol + NAD+ <=> 3,4-Dihydroxymandelaldehyde + NADH + H+ (R04880, EC 1.1.1.1). Catalysed by S-(hydroxymethyl)glutathione dehydrogenase / alcohol dehydrogenase: frmA (OSH18_07660); acetaldehyde dehydrogenase / alcohol dehydrogenase: adhE (OSH18_01500); alcohol dehydrogenase, propanol-preferring: adhP (OSH18_02375); alcohol dehydrogenase: yiaY (OSH18_13785).

Name of this pathway: Tyrosine metabolism - Escherichia ruysiae
KEGG pathway eruy00350
Class: Metabolism > Amino acid metabolism
